brassinosteroid biosynthesis II

Organism: Camptotheca acuminata
Source: CacuminataCyc enzyme list, placed on PMN pathways by enzyme name (computationally predicted pathway/genome database)

Reaction steps:
1. campesterol => campest-4-en-3β-ol (EC 5.3.3.1; RXN-709)
   no enzyme is linked to this step in the database
2. campest-4-en-3β-ol + NAD+ => campest-4-en-3-one + NADH + H+ (EC 1.1.1.357; RXN-710)
   no enzyme is linked to this step in the database
3. H+ + campest-4-en-3-one + dioxygen + NADPH => (22α)-hydroxy-campest-4-en-3-one + H2O + NADP+ (EC 1.14.13; RXN-4231)
   enzyme: campest-4-en-3-one hydroxylase, encoded by CACGENE12368, CACGENE13267, CACGENE02169, CACGENE03805
4. H+ + campesterol + dioxygen + NADPH => (22α)-hydroxy-campesterol + H2O + NADP+ (EC 1.14.13; RXN-4225)
   enzyme: campesterol,NADPH:oxygen oxidoreductase, encoded by CACGENE12368, CACGENE13267, CACGENE02169, CACGENE03805
5. (22α)-hydroxy-campesterol + an oxidized electron carrier => (22α)-hydroxy-campest-4-en-3-one + a reduced two electron carrier (EC 1.1.99; RXN-4226)
   no enzyme is linked to this step in the database
6. H+ + (22α)-hydroxy-campest-4-en-3-one + NADPH => (22S,24R)-22-hydroxy-5α-ergostan-3-one + NADP+ (EC 1.3.1; RXN-4229)
   no enzyme is linked to this step in the database
   follows step 3
7. H+ + campest-4-en-3-one + NADPH => (5α)-campestan-3-one + NADP+ (EC 1.3.1; RXN-711)
   no enzyme is linked to this step in the database
   follows step 2
8. H+ + (5α)-campestan-3-one + dioxygen + NADPH => (22S,24R)-22-hydroxy-5α-ergostan-3-one + H2O + NADP+ (EC 1.14.13; RXN-4230)
   no enzyme is linked to this step in the database
9. (22S,24R)-22-hydroxy-5α-ergostan-3-one + a reduced two electron carrier => 6-deoxocathasterone + an oxidized electron carrier (EC 1.1; RXN-4228)
   no enzyme is linked to this step in the database
   follows step 6
10. (5α)-campestan-3-one + a reduced two electron carrier => campestanol + an oxidized electron carrier (EC 1.1; RXN-712)
   no enzyme is linked to this step in the database
   follows step 7
11. H+ + campestanol + dioxygen + NADPH => 6-deoxocathasterone + H2O + NADP+ (EC 1.14.13; RXN-773)
   enzyme: campestanol hydroxylase, encoded by CACGENE12368, CACGENE13267, CACGENE02169, CACGENE03805
12. 6-deoxocathasterone + dioxygen + a reduced two electron carrier => 6-deoxoteasterone + H2O + an oxidized electron carrier (EC 1.14.99; RXN-774)
   enzyme: 6-deoxocathasterone hydroxylase, encoded by CACGENE26436, CACGENE19953
   follows step 9
13. 6-deoxoteasterone + an oxidized electron carrier => 3-dehydro-6-deoxoteasterone + a reduced two electron carrier (EC 1.1; RXN-775)
   no enzyme is linked to this step in the database
14. (22S,24R)-22-hydroxy-5α-ergostan-3-one + dioxygen + NADPH + H+ => 3-dehydro-6-deoxoteasterone + NADP+ + H2O (EC 1.14.13.112; RXN-11101)
   enzyme: (22S)-22-hydroxy-5alpha-campestan-3-one C-23 hydroxylase, encoded by CACGENE17999, CACGENE02221, CACGENE25012, CACGENE25013
   follows step 6
15. H+ + (22α)-hydroxy-campest-4-en-3-one + NADPH + dioxygen => (22R,23R)-22,23-dihydroxy-campest-4-en-3-one + NADP+ + H2O (EC 1.14.13; RXN-11530)
   enzyme: (22S)-22-hydroxy-campest-4-en-3-one C-23 hydroxylase, encoded by CACGENE17999, CACGENE02221, CACGENE25012, CACGENE25013
   follows step 5
16. H+ + (22α)-hydroxy-campesterol + NADPH + dioxygen => (22R,23R)-22,23-dihydroxycampesterol + NADP+ + H2O (EC 1.14.13; RXN-11529)
   enzyme: (22S)-22-hydroxy-campesterol C-23 hydroxylase, encoded by CACGENE17999, CACGENE02221, CACGENE25012, CACGENE25013
   follows step 4
17. (22R,23R)-22,23-dihydroxycampesterol + an oxidized electron carrier => (22R,23R)-22,23-dihydroxy-campest-4-en-3-one + a reduced two electron carrier (EC 1.1.99; RXN-11533)
   no enzyme is linked to this step in the database
18. (22R,23R)-22,23-dihydroxy-campest-4-en-3-one + a reduced two electron carrier => 3-dehydro-6-deoxoteasterone + an oxidized electron carrier (EC 1.1; RXN-11534)
   no enzyme is linked to this step in the database
   follows step 15
19. 3-dehydro-6-deoxoteasterone + a reduced two electron carrier => 6-deoxotyphasterol + an oxidized electron carrier (EC 1.1; RXN-776)
   no enzyme is linked to this step in the database
   follows step 14, 13
20. a reduced two electron carrier + (22S,24R)-22-hydroxy-5α-ergostan-3-one => 3-epi-6-deoxocathasterone + an oxidized electron carrier (EC 1.1.99; RXN-11532)
   no enzyme is linked to this step in the database
   follows step 6
21. H+ + 3-epi-6-deoxocathasterone + NADPH + dioxygen => 6-deoxotyphasterol + NADP+ + H2O (EC 1.14.13; RXN-11531)
   enzyme: 3-epi-6-deoxocathasterone C-23 hydroxylase, encoded by CACGENE17999, CACGENE02221, CACGENE25012, CACGENE25013

Genes (10): CACGENE12368, CACGENE13267, CACGENE02169, CACGENE03805, CACGENE26436, CACGENE19953, CACGENE17999, CACGENE02221, CACGENE25012, CACGENE25013

Identifier: PWY-2582
Synonyms: brassinosteroid biosynthesis - C-22 oxidation branch
Pathway class: Brassinosteroid Biosynthesis
Part of: superpathway of C28 brassinosteroid biosynthesis
Linked pathways: 6-deoxotyphasterol -> brassinosteroid biosynthesis I
Evidence in the reference record: experimental
References: PMID 10377996, 12376657, 17138693

Summary (from the reference record of this pathway):
Brassinosteroids are steroidal hormones that regulate the growth and development of plants. Brassinosteroids are C27, C28 and C29 steroids depending on their C-24 alkyl substituents. More than 50 free, naturally occurring brassinosteroids have been identified in plants, of which brassinolide (BL) is the most biologically active C28, and together with its C28 congeners, is distributed widely in the plant kingdom [PMID 15012241]. The biosynthesis pathway of brassinolide was initially elucidated using cultured Catharanthus roseus cells. Extensive metabolic studies suggested parallel-branched brassinolide pathways, namely the early and late C-6 oxidation pathways [PMID 14502988]. It has been proposed that the late C-6 oxidation pathway plays a predominant role in the light, whereas the early C-6 oxidation pathway is dominant in the dark (see brassinosteroid biosynthesis I) [PMID 10982435]. Recent studies suggest that there is a crosstalk between these parallel pathways, implying that they are not totally autonomous. The operation of an early C-22 oxidation branch of the brassinosteroid biosynthetic pathway has also been demonstrated [PMID 12376657]. The existence of this alternative biosynthesis branch has been postulated from the study of the Arabidopsis thaliana sax1 and det2 mutants. This novel bypass pathway is composed of C22-hydroxylated compounds. The sax1 phenotype could be rescued by application of synthetic 22α-hydroxy-campest-4-en-3-one and 22α-hydroxy-5α-campestan-3-one. These compounds have since been detected in planta [PMID 12376657, 11489171]. This C22α-hydroxy pathway seems to be active in the dark as, under those conditions, its compounds can also phenotypically restore dwf4 and det2 [PMID 10377996]. The Arabidopsis DWF4 which encodes a CYP90B1 monooxygenase was subsequently cloned. In vitro kinetic analysis showed that the Km value for campesterol was 9 times lower than that for campestanol, and that the catalytic efficiency (Kcat/Km) for campesterol was 325 times higher than that for campestanol [PMID 16460510]. In Arabidopsis seedlings, the concentration of campesterol was found to be 58 times higher than that of campestanol. Taken together it suggests that campesterol is the major substrate of CYP90B1 and that the C-22 hydroxylation branch is the main route of brassinosteroid biosynthesis in plants (at least in Arabidopsis) [PMID 16460510]. Additional shortcuts by C-23 hydroxylation have also been detected recently [PMID 17138693].
